"misc > nitrilases, nitrile lyases, berberine bridge enzymes, reticuline oxidases, troponine reductases;secondary metabolism > N misc > alkaloid-like;lipid metabolism > FA synthesis and FA elongation
Chlamydomonas reinhardtii, MapMan bin assignment (MapMan 3, JGI v5.5)

Parent bin: "misc > nitrilases, nitrile lyases, berberine bridge enzymes, reticuline oxidases, troponine reductases;secondary metabolism > N misc > alkaloid-like;lipid metabolism
Child terms with annotated genes: "misc > nitrilases, nitrile lyases, berberine bridge enzymes, reticuline oxidases, troponine reductases;secondary metabolism > N misc > alkaloid-like;lipid metabolism > FA synthesis and FA elongation > ACP oxoacyl reductase;PS (1)

"misc > nitrilases, nitrile lyases, berberine bridge enzymes, reticuline oxidases, troponine reductases;secondary metabolism > N misc > alkaloid-like;lipid metabolism > FA synthesis and FA elongation > ACP oxoacyl reductase;PS (1):
CHLRE_07g315750v5
